Aminopropylcadaverine Biosynthesis (SMP0645661)

Organism: Yersinia bercovieri ATCC 43970
Category: Metabolite Pathway / Metabolic
Propagated by homology from SMP0002053

Description:
Aminopropylcadaverine, a polyamine, is the final product of aminopropylcadaverine biosynthesis pathway. Polyamines are involved in protein synthesis, DNA and RNA related processes, as well as the facilitation of cell stress resistance and membrane integrity; therefore polyamines are essential for cell growth. In this pathway, L-lysine is produced by lysine biosynthesis, then lysine decarboxylase will convert L-lysine into cadaverine. In the final step, spermidine synthase will catalyze cadaverine and decarboxy-SAM to aminopropylcadaverine as well as 5'-Methylthioadenosine.

Compounds and other labels in the diagram:
5'-Methylthioadenosine; Aminopropylcadaverine; Cadaverine; Carbon dioxide; Decarboxy-SAM; Hydrogen Ion; L-Lysine